Organism: Aquitalea palustris. Proteins placed by automatic annotation (unreviewed entries).

Member: pyruvate, water dikinase (EC 2.7.9.2). Genes: EAY64_06975 (A0A454JK74)
  pyruvate + ATP + H2O = phosphoenolpyruvate + AMP + phosphate + 2 H(+) [RHEA:11364]
Member: glucose-6-phosphate isomerase (EC 5.3.1.9). Genes: pgi (EAY64_09610, A0A454JIV5), pgi (EAY64_05075, A0A454JLG9)
  alpha-D-glucose 6-phosphate = beta-D-fructose 6-phosphate [RHEA:11816]
Member: triose-phosphate isomerase (EC 5.3.1.1). Genes: tpiA (EAY64_18075, A0A454JDZ0)
  D-glyceraldehyde 3-phosphate = dihydroxyacetone phosphate [RHEA:18585]

Pathway: gluconeogenesis (carbohydrate biosynthesis) in Aquitalea palustris.
